MapMan bin: Vesicle trafficking > post-Golgi trafficking > vesicle tethering > Golgin-mediated tethering > golgin (GRIP)
Species: Zoysia japonica ssp. nagirizaki
Database: MapMan bin assignment (PLAZA 5.0)
Identifier: 22.3.4.10.1
Parent bin: Vesicle trafficking > post-Golgi trafficking > vesicle tethering > Golgin-mediated tethering

Genes assigned to this bin (1):
- Zjn_sc00001.1.g10380.1.sm.mkhc
